Gluconeogenesis in Paenibacillus albiflavus

Class: Carbohydrate biosynthesis. Proteins placed by automatic annotation (unreviewed entries).

Member: glucose-6-phosphate isomerase (EC 5.3.1.9). Genes: pgi (E0485_20950, A0A4R4E3R9)
  alpha-D-glucose 6-phosphate = beta-D-fructose 6-phosphate [RHEA:11816]
Member: triose-phosphate isomerase (EC 5.3.1.1). Genes: tpiA (E0485_15365, A0A4R4E8U7)
  D-glyceraldehyde 3-phosphate = dihydroxyacetone phosphate [RHEA:18585]
Member: phosphoenolpyruvate carboxykinase (ATP) (EC 4.1.1.49). Genes: pckA (E0485_03160, A0A4R4EIB4)
  oxaloacetate + ATP = phosphoenolpyruvate + ADP + CO2 [RHEA:18617]
Member: L-serine ammonia-lyase (EC 4.3.1.17). Genes: sdaAB (E0485_14315, A0A4R4EEA3), sdaAB (E0485_11485, A0A4V2WNW6)
  L-serine = pyruvate + NH4(+) [RHEA:19169]
